Pathway: Basal transcription factors - Schizosaccharomyces osmophilus (fission yeast)
KEGG pathway som03022
Organism: Schizosaccharomyces osmophilus (fission yeast) (Eukaryotes > Fungi > Ascomycetes > Schizosaccharomycetes)
Genes are placed on KEGG's reference pathway by orthology. The organism may not use every step.
Only part of this genome's gene assignments is listed here.
Class: Genetic Information Processing > Transcription

Genes:
  mcs6 (SOMG_01001): transcription factor TFIIH associated cyclin-dependent protein kinase Mcs6 [K02202; EC 2.7.11.22, 2.7.11.23]
  tbp1 (SOMG_02887): transcription initiation factor TFIID TATA-box-binding protein [K03120]
  toa1 (SOMG_00864): transcription initiation factor TFIIA large subunit [K03122]
  toa2 (SOMG_04181): transcription initiation factor TFIIA small subunit [K03123]
  sua7 (SOMG_03315): transcription initiation factor TFIIB [K03124]
  taf12 (SOMG_03073): transcription initiation factor TFIID subunit 12 [K03126]
  taf13 (SOMG_04100): transcription initiation factor TFIID subunit 13 [K03127]
  taf2 (SOMG_01938): transcription initiation factor TFIID subunit 2 [K03128]
  taf51 (SOMG_01094): transcription initiation factor TFIID subunit 5 [K03130]
  taf5 (SOMG_04320): transcription initiation factor TFIID subunit 5 [K03130]
  taf6 (SOMG_04345): transcription initiation factor TFIID subunit 6 [K03131]
  taf7 (SOMG_02724): transcription initiation factor TFIID subunit 7 [K03132]
  taf10 (SOMG_01485): transcription initiation factor TFIID subunit 10 [K03134]
  taf11 (SOMG_00354): transcription initiation factor TFIID subunit 11 [K03135]
  tfa1 (SOMG_03858): transcription initiation factor TFIIE subunit alpha [K03136]
  tfa2 (SOMG_04295): transcription initiation factor TFIIE subunit beta [K03137]
  tfg1 (SOMG_04842): transcription initiation factor TFIIF subunit alpha [K03138]
  tfg2 (SOMG_02157): transcription initiation factor TFIIF subunit beta [K03139; EC 5.6.2.-]
  tfg3 (SOMG_01715): transcription initiation factor TFIID/TFIIF subunit [K03140]
  tfb1 (SOMG_03320): transcription factor TFIIH complex subunit Tfb1 [K03141]
  ssl1 (SOMG_04233): transcription factor TFIIH complex subunit Ssl1 [K03142]
  tfb4 (SOMG_01280): transcription factor TFIIH complex subunit Tfb4 [K03143]
  tfb2 (SOMG_00600): transcription factor TFIIH complex subunit Tfb2 [K03144]
  mcs2 (SOMG_01515): transcription factor TFIIH complex cyclin Mcs2 [K06634]
  pmh1 (SOMG_01012): transcription factor TFIIK complex ubiquitin-protein ligase E3 subunit, Pmh1 [K10842]
  ptr8 (SOMG_00372): transcription factor TFIIH complex DNA helicase (ERCC3) subunit Ptr8-like [K10843; EC 5.6.2.4]
  rad15 (SOMG_01547): transcription factor TFIIH complex DNA helicase (ERCC2) subunit Rad15-like [K10844; EC 5.6.2.3]
  tfb5 (SOMG_02571): transcription factor TFIIH complex subunit Tfb5 [K10845]
  taf3 (SOMG_03666): transcription initiation factor TFIID subunit 3 [K14650]
  taf1 (SOMG_01694): transcription initiation factor TFIID subunit 1, fungi type [K23358; EC 2.3.1.48]
